L-tyrosine biosynthesis in Shewanella livingstonensis

Class: Amino-acid biosynthesis. Proteins placed by automatic annotation (unreviewed entries).

Other members. Genes: EGC82_16750 (A0A3G8LWU0)
